Pathway: Exopolysaccharide biosynthesis - Herbaspirillum frisingense
KEGG pathway hfr00543
Organism: Herbaspirillum frisingense (Prokaryotes > Bacteria > Betaproteobacteria > Herbaspirillum)
Projected from a reference pathway through KEGG orthologs, so not all of it need apply to this organism.
Class: Metabolism > Glycan biosynthesis and metabolism

Genes:
- G5S34_06625: MBOAT family protein [K19294]
- G5S34_06620: cell division protein FtsQ [K19296]
- G5S34_08870: serine acetyltransferase [K00640; EC 2.3.1.30]
- cysE (G5S34_10280): serine O-acetyltransferase [K00640; EC 2.3.1.30]
- G5S34_11025: serine acetyltransferase [K00640; EC 2.3.1.30]
- G5S34_23455: hypothetical protein [K00640; EC 2.3.1.30]
- G5S34_10995: acyltransferase family protein [K13663; EC 2.3.1.-]
- G5S34_17195: acyltransferase [K16568]
